L-threonine biosynthesis in Paraburkholderia acidisoli

Class: Amino-acid biosynthesis. Proteins placed by automatic annotation (unreviewed entries).

Sub-pathway: L-threonine from L-aspartate
Step 1 of 5: aspartate kinase (EC 2.7.2.4). Genes: FAZ98_05905 (A0A7Z2GGD8)
  L-aspartate + ATP = 4-phospho-L-aspartate + ADP [RHEA:23776]
Step 2 of 5: aspartate-semialdehyde dehydrogenase (EC 1.2.1.11). Genes: asd (FAZ98_18070, A0A7Z2GLK7)
  L-aspartate 4-semialdehyde + phosphate + NADP(+) = 4-phospho-L-aspartate + NADPH + H(+) [RHEA:24284]
Step 4 of 5: homoserine kinase (EC 2.7.1.39). Genes: thrB (FAZ98_17880, A0A7Z2GKU2)
  L-homoserine + ATP = O-phospho-L-homoserine + ADP + H(+) [RHEA:13985]
Step 5 of 5: threonine synthase (EC 4.2.3.1). Genes: FAZ98_07520 (A0A7Z2JEE1)
  O-phospho-L-homoserine + H2O = L-threonine + phosphate [RHEA:10840]

Not placed at a step:
Other members. Genes: FAZ98_07525 (A0A7Z2JDU1)
